A KEGG organism pathway
Organism: Lepisosteus oculatus (spotted gar) (Eukaryotes > Animals > Fishes > other Actinopterygii)
Projected from a reference pathway through KEGG orthologs, so not all of it need apply to this organism.

Reactions
* Ammonia => Carbamoyl phosphate. 2 ATP + Ammonia + CO2 + H2O <=> 2 ADP + Orthophosphate + Carbamoyl phosphate (R00149, EC 6.3.4.16). Catalysed by carbamoyl-phosphate synthase (ammonia): cps1 (102687173).
* Ammonia => L-Glutamine. ATP + L-Glutamate + Ammonia <=> ADP + Orthophosphate + L-Glutamine (R00253, EC 6.3.1.2). Catalysed by glutamine synthetase: glulb (102682649).
* L-Glutamate <=> Ammonia. L-Glutamate + NAD+ + H2O <=> 2-Oxoglutarate + Ammonia + NADH + H+ (R00243, EC 1.4.1.3). Catalysed by glutamate dehydrogenase (NAD(P)+): glud1a (102690736).
* L-Glutamate <=> Ammonia. L-Glutamate + NADP+ + H2O <=> 2-Oxoglutarate + Ammonia + NADPH + H+ (R00248, EC 1.4.1.3). Catalysed by glutamate dehydrogenase (NAD(P)+): glud1a.
* CO2 => HCO3-. HCO3- + H+ <=> CO2 + H2O (R10092, EC 4.2.1.1). Catalysed by carbonic anhydrase: ca7 (102683623), ca12 (102685108), ca5a (102686987), ca9 (102689450), ca8 (102690883), ca6 (102696806), car15 (102698310), ca14 (102698661); carbonic anhydrase 2: cahz (102686149); carbonic anhydrase 4: 102686036, ca4a (102689754).

This pathway is Nitrogen metabolism - Lepisosteus oculatus (spotted gar).
KEGG pathway loc00910
Class: Metabolism > Energy metabolism
